# GC
Organism: Ovis aries

Receptors in cell-cell communication lists:
- LRP2: listed by ConnectomeDB2025; inferred from the human pair; PMID 18194670